RNA degradation - Durio zibethinus (durian)
KEGG pathway dzi03018
Organism: Durio zibethinus (durian) (Eukaryotes > Plants > Eudicots > Mallow family)
Genes are placed on KEGG's reference pathway by orthology. The organism may not use every step.
Class: Genetic Information Processing > Folding, sorting and degradation

The correct processing, quality control and turnover of cellular RNA molecules are critical to many aspects in the expression of genetic information. In eukaryotes, two major pathways of mRNA decay exist and both pathways are initiated by poly(A) shortening of the mRNA. In the 5' to 3' pathway, this is followed by decapping which then permits the 5' to 3' exonucleolytic degradation of transcripts. In the 3' to 5' pathway, the exosome, a large multisubunit complex, plays a key role. The exosome exists in archaeal cells, too. In bacteria, endoribonuclease E, a key enzyme involved in RNA decay and processing, organizes a protein complex called degradosome. RNase E or R interacts with the phosphate-dependent exoribonuclease polynucleotide phosphorylase, DEAD-box helicases, and additional factors in the RNA-degrading complex.

[Interactions and regulation (reference wiring, genes placed by orthology)]
- PAB7 group (PAB7, 111274583 [PABPC], 111292058 [PABPC], 111296114 [PABPC], 111299352 [PABPC], 111299970 [PABPC], 111305851 [PABPC], 111308959 [PABPC], 111308960 [PABPC], 111311003 [PABPC], 111317097 [PABPC]) activates 111281282 [CNOT7_8] group (111281282 [CNOT7_8], 111281836 [CNOT7_8], 111281837 [CNOT7_8], 111282970 [CNOT7_8], 111285174 [CNOT7_8], 111286570 [CNOT7_8], 111293627 [CNOT7_8], 111298023 [CNOT7_8], 111299399 [CNOT7_8], 111299400 [CNOT7_8], 111301257 [CNOT7_8], 111302901 [CNOT7_8], 111303825 [CNOT7_8], 111311669 [CNOT7_8]).

[Genes]
- 111274579: ATP-dependent 6-phosphofructokinase 6-like [K00850; EC 2.7.1.11]
- 111280804: ATP-dependent 6-phosphofructokinase 6-like [K00850; EC 2.7.1.11]
- 111285266: ATP-dependent 6-phosphofructokinase 3-like isoform X1 [K00850; EC 2.7.1.11]
- 111286103: ATP-dependent 6-phosphofructokinase 3-like [K00850; EC 2.7.1.11]
- PFK4 (111289246): ATP-dependent 6-phosphofructokinase 4, chloroplastic [K00850; EC 2.7.1.11]
- PFK5 (111292372): ATP-dependent 6-phosphofructokinase 5, chloroplastic [K00850; EC 2.7.1.11]
- 111302959: ATP-dependent 6-phosphofructokinase 3-like [K00850; EC 2.7.1.11]
- 111303143: ATP-dependent 6-phosphofructokinase 3-like isoform X1 [K00850; EC 2.7.1.11]
- 111316139: LOW QUALITY PROTEIN: ATP-dependent 6-phosphofructokinase 5, chloroplastic-like [K00850; EC 2.7.1.11]
- 111277004: polyribonucleotide nucleotidyltransferase 1, chloroplastic-like isoform X1 [K00962; EC 2.7.7.8]
- 111291811: polyribonucleotide nucleotidyltransferase 2, mitochondrial isoform X1 [K00962; EC 2.7.7.8]
- 111283923: poly(A)-specific ribonuclease PARN-like isoform X1 [K01148; EC 3.1.13.4]
- AHG2 (111287945): LOW QUALITY PROTEIN: poly(A)-specific ribonuclease PARN-like [K01148; EC 3.1.13.4]
- LOH1 (111305480): uncharacterized CRM domain-containing protein At3g25440, chloroplastic isoform X1 [K01148; EC 3.1.13.4]
- 111285314: cytosolic enolase 3-like [K01689; EC 4.2.1.11]
- ENO1 (111289713): enolase 1, chloroplastic isoform X1 [K01689; EC 4.2.1.11]
- 111290728: enolase [K01689; EC 4.2.1.11]
- 111296671: enolase-like [K01689; EC 4.2.1.11]
- 111302132: cytosolic enolase 3-like [K01689; EC 4.2.1.11]
- 111311761: enolase [K01689; EC 4.2.1.11]
- 111275834: non-canonical poly(A) RNA polymerase PAPD5-like [K03514; EC 2.7.7.19]
- 111285809: uncharacterized protein LOC111285809 isoform X1 [K03654; EC 5.6.2.4]
- 111286120: exosome complex component RRP45B-like [K03678]
- 111294585: exosome complex component RRP45A-like [K03678]
- 111292480: exosome complex component RRP4 homolog [K03679]
- 111316908: exosome complex component RRP4 homolog isoform X1 [K03679]
- 111291434: putative exosome complex component rrp40 isoform X1 [K03681]
- 111292226: heat shock 70 kDa protein, mitochondrial-like [K04043]
- 111295597: heat shock 70 kDa protein, mitochondrial-like [K04043]
- 111309057: heat shock 70 kDa protein, mitochondrial [K04043]
- HSP60-3A (111274641): chaperonin CPN60-like 2, mitochondrial isoform X1 [K04077; EC 5.6.1.7]
- 111278947: ruBisCO large subunit-binding protein subunit beta, chloroplastic-like [K04077; EC 5.6.1.7]
- 111279996: chaperonin CPN60-2, mitochondrial isoform X1 [K04077; EC 5.6.1.7]
- 111284029: chaperonin CPN60-2, mitochondrial-like [K04077; EC 5.6.1.7]
- 111285385: ruBisCO large subunit-binding protein subunit alpha [K04077; EC 5.6.1.7]
- CPN60BETA4 (111288138): chaperonin 60 subunit beta 4, chloroplastic isoform X1 [K04077; EC 5.6.1.7]
- HSP60-2 (111288958): LOW QUALITY PROTEIN: chaperonin CPN60-2, mitochondrial [K04077; EC 5.6.1.7]
- 111303536: ruBisCO large subunit-binding protein subunit alpha-like [K04077; EC 5.6.1.7]
- 111305374: chaperonin CPN60-2, mitochondrial-like [K04077; EC 5.6.1.7]
- 111307912: chaperonin CPN60-2, mitochondrial [K04077; EC 5.6.1.7]
- CPN60ALPHA2 (111308538): chaperonin 60 subunit alpha 2, chloroplastic isoform X1 [K04077; EC 5.6.1.7]
- 111310442: ruBisCO large subunit-binding protein subunit beta, chloroplastic-like isoform X1 [K04077; EC 5.6.1.7]
- 111310449: chaperonin 60 subunit beta 2, chloroplastic [K04077; EC 5.6.1.7]
- 111277532: uncharacterized protein LOC111277532 [K07573]
- 111285993: uncharacterized protein LOC111285993 isoform X1 [K10643; EC 2.3.2.27]
- 111296381: putative general negative regulator of transcription C16C9.04c [K10643; EC 2.3.2.27]
- 111301441: uncharacterized protein LOC111301441 isoform X1 [K10643; EC 2.3.2.27]
- 111303574: uncharacterized protein LOC111303574 isoform X1 [K10643; EC 2.3.2.27]
- RRP41 (111304808): exosome complex component RRP41 homolog [K11600]
- 111277233: CCR4-NOT transcription complex subunit 3-like [K12580]
- 111295999: general negative regulator of transcription subunit 3-like isoform X1 [K12580]
- 111281282: probable CCR4-associated factor 1 homolog 6 [K12581]
- 111281836: probable CCR4-associated factor 1 homolog 11 [K12581]
- 111281837: probable CCR4-associated factor 1 homolog 11 [K12581]
- 111282970: probable CCR4-associated factor 1 homolog 11 [K12581]
- 111285174: probable CCR4-associated factor 1 homolog 9 [K12581]
- 111286570: probable CCR4-associated factor 1 homolog 6 [K12581]
- 111293627: probable CCR4-associated factor 1 homolog 11 [K12581]
- 111298023: probable CCR4-associated factor 1 homolog 11 isoform X1 [K12581]
- 111299399: probable CCR4-associated factor 1 homolog 7 [K12581]
- 111299400: probable CCR4-associated factor 1 homolog 7 [K12581]
- 111301257: probable CCR4-associated factor 1 homolog 9 [K12581]
- 111302901: probable CCR4-associated factor 1 homolog 6 [K12581]
- 111303825: LOW QUALITY PROTEIN: probable CCR4-associated factor 1 homolog 9 [K12581]
- 111311669: probable CCR4-associated factor 1 homolog 11 [K12581]
- EMB2763 (111291823): exosome complex exonuclease RRP44 homolog A isoform X1 [K12585; EC 3.1.13.-]
- 111311507: exosome complex component RRP43 [K12586]
- RRP41L (111286228): exosome complex component RRP41-like [K12587]
- 111301466: exosome complex component RRP41-like [K12587]
- 111310342: exosome complex exonuclease RRP42 [K12589]
- 111284462: exosome complex exonuclease RRP46 homolog [K12590]
- 111304097: exosome complex exonuclease RRP46 homolog isoform X1 [K12590]
- 111277015: protein RRP6-like 2 isoform X1 [K12591; EC 3.1.13.-]
- 111293905: protein RRP6-like 2 [K12591; EC 3.1.13.-]
- 111296576: protein RRP6-like 2 isoform X1 [K12591; EC 3.1.13.-]
- 111285120: nuclear nucleic acid-binding protein C1D [K12592]
- 111304055: LOW QUALITY PROTEIN: nuclear nucleic acid-binding protein C1D-like [K12592]
- 111285360: uncharacterized protein LOC111285360 [K12593]
- 111303648: uncharacterized protein LOC111303648 [K12593]
- MTR4 (111280266): DExH-box ATP-dependent RNA helicase DExH9 [K12598; EC 5.6.2.6]
- HEN2 (111301777): DExH-box ATP-dependent RNA helicase DExH10 isoform X1 [K12598; EC 5.6.2.6]
- 111301338: DExH-box ATP-dependent RNA helicase DExH11 isoform X1 [K12599; EC 5.6.2.6]
- 111308090: tetratricopeptide repeat protein SKI3 isoform X1 [K12600]
- 111285021: WD repeat-containing protein VIP3-like [K12602]
- 111303077: WD repeat-containing protein VIP3-like [K12602]
- 111275351: carbon catabolite repressor protein 4 homolog 4-like isoform X1 [K12603; EC 3.1.13.4]
- 111293878: carbon catabolite repressor protein 4 homolog 1-like [K12603; EC 3.1.13.4]
- 111295912: carbon catabolite repressor protein 4 homolog 1-like isoform X1 [K12603; EC 3.1.13.4]
- 111310279: carbon catabolite repressor protein 4 homolog 4-like isoform X1 [K12603; EC 3.1.13.4]
- 111311277: carbon catabolite repressor protein 4 homolog 1-like [K12603; EC 3.1.13.4]
- 111311601: carbon catabolite repressor protein 4 homolog 1-like [K12603; EC 3.1.13.4]
- 111285688: CCR4-NOT transcription complex subunit 1-like isoform X1 [K12604]
- 111287055: CCR4-NOT transcription complex subunit 1-like isoform X1 [K12604]
- 111313761: CCR4-NOT transcription complex subunit 1-like isoform X1 [K12604]
- 111284973: probable NOT transcription complex subunit VIP2 isoform X1 [K12605]
- 111301432: probable NOT transcription complex subunit VIP2 isoform X1 [K12605]
- 111303593: probable NOT transcription complex subunit VIP2 isoform X1 [K12605]
- 111284809: CCR4-NOT transcription complex subunit 9-like isoform X1 [K12606]
- 111301825: CCR4-NOT transcription complex subunit 9-like isoform X1 [K12606]
- 111302761: CCR4-NOT transcription complex subunit 9-like isoform X1 [K12606]
- 111313139: CCR4-NOT transcription complex subunit 9-like [K12606]
- 111286139: CCR4-NOT transcription complex subunit 10-like isoform X1 [K12607]
- 111299030: CCR4-NOT transcription complex subunit 10-like isoform X1 [K12607]
- 111303292: CCR4-NOT transcription complex subunit 10-like isoform X1 [K12607]
- 111295933: ABC transporter I family member 20-like [K12608]
- 111305307: ABC transporter I family member 21-like [K12608]
- ABCI20 (111311946): ABC transporter I family member 20 [K12608]
- 111284499: mRNA-decapping enzyme-like protein isoform X1 [K12611; EC 3.-.-.-]
- 111293887: mRNA-decapping enzyme-like protein [K12611; EC 3.-.-.-]
- 111297020: mRNA-decapping enzyme-like protein [K12611; EC 3.-.-.-]
- 111302074: mRNA-decapping enzyme-like protein [K12611; EC 3.-.-.-]
- 111311686: mRNA-decapping enzyme-like protein [K12611; EC 3.-.-.-]
- 111310309: mRNA-decapping enzyme subunit 2-like isoform X1 [K12613; EC 3.6.1.62]
- 111287331: DEAD-box ATP-dependent RNA helicase 8 [K12614; EC 5.6.2.7]
- 111304707: DEAD-box ATP-dependent RNA helicase 8-like [K12614; EC 5.6.2.7]
- 111313848: DEAD-box ATP-dependent RNA helicase 8-like [K12614; EC 5.6.2.7]
- 111275541: enhancer of mRNA-decapping protein 4-like isoform X1 [K12616]
- 111287096: enhancer of mRNA-decapping protein 4-like isoform X1 [K12616]
- 111301516: enhancer of mRNA-decapping protein 4-like isoform X1 [K12616]
- 111276039: LOW QUALITY PROTEIN: protein PAT1 homolog 1-like [K12617]
- 111283432: protein PAT1 homolog 1-like isoform X1 [K12617]
- 111288344: protein PAT1 homolog 1-like isoform X1 [K12617]
- 111298898: protein PAT1 homolog 1-like [K12617]
- 111305654: protein PAT1 homolog 1-like isoform X1 [K12617]
- 111314582: uncharacterized protein LOC111314582 [K12617]
- 111314749: uncharacterized protein LOC111314749 [K12617]
- 111304744: 5'-3' exoribonuclease 3-like isoform X1 [K12619; EC 3.1.13.-]
- 111312801: 5'-3' exoribonuclease 3-like isoform X1 [K12619; EC 3.1.13.-]
- 111274708: sm-like protein LSM1B isoform X1 [K12620]
- 111279026: sm-like protein LSM1B [K12620]
- 111299200: sm-like protein LSM1B [K12620]
- 111303047: sm-like protein LSM1B [K12620]
- 111283288: sm-like protein LSM2 isoform X1 [K12621]
- 111305170: sm-like protein LSM2 [K12621]
- 111314208: sm-like protein LSM2 [K12621]
- 111311161: sm-like protein LSM3A [K12622]
- 111315709: sm-like protein LSM3B [K12622]
- 111283937: probable U6 snRNA-associated Sm-like protein LSm4 isoform X1 [K12623]
- 111314133: probable U6 snRNA-associated Sm-like protein LSm4 isoform X1 [K12623]
- 111305387: sm-like protein LSM5 [K12624]
- 111314382: sm-like protein LSM5 [K12624]
- LSM6B (111287521): sm-like protein LSM36B [K12625]
- 111307657: sm-like protein LSM36B [K12625]
- 111287981: sm-like protein LSM7 [K12626]
- 111304480: sm-like protein LSM7 [K12626]
- 111275698: sm-like protein LSM8 [K12627]
- 111301620: sm-like protein LSM8 isoform X1 [K12627]
- 111274583: polyadenylate-binding protein 6-like isoform X1 [K13126]
- 111292058: polyadenylate-binding protein 4-like [K13126]
- 111296114: polyadenylate-binding protein 2-like [K13126]
- PAB7 (111296662): polyadenylate-binding protein 7-like [K13126]
- 111299352: polyadenylate-binding protein 3 isoform X1 [K13126]
- 111299970: polyadenylate-binding protein 2-like [K13126]
- 111305851: 30S ribosomal protein 2, chloroplastic [K13126]
- 111308959: polyadenylate-binding protein 2-like isoform X1 [K13126]
- 111308960: polyadenylate-binding protein 2-like [K13126]
- 111311003: polyadenylate-binding protein 7-like [K13126]
- 111317097: polyadenylate-binding protein 2-like isoform X1 [K13126]
- 111281765: DExH-box ATP-dependent RNA helicase DExH3-like isoform X1 [K14442; EC 5.6.2.6]
- 111291367: DExH-box ATP-dependent RNA helicase DExH3-like isoform X1 [K14442; EC 5.6.2.6]
- 111291646: DExH-box ATP-dependent RNA helicase DExH6-like isoform X1 [K14442; EC 5.6.2.6]
- ABO6 (111310428): DExH-box ATP-dependent RNA helicase DExH3 isoform X1 [K14442; EC 5.6.2.6]
- 111310574: DExH-box ATP-dependent RNA helicase DExH1-like [K14442; EC 5.6.2.6]
- 111311649: DExH-box ATP-dependent RNA helicase DExH1 isoform X1 [K14442; EC 5.6.2.6]
- 111317774: DExH-box ATP-dependent RNA helicase DExH5, mitochondrial isoform X1 [K14442; EC 5.6.2.6]
